Organism: Mus musculus (translated from human by orthology)
Evidence: text mining, prediction, high-throughput screens or automatic expansion of pathway diagrams; not curated as such by hand

Text-mined or predicted regulation:
- Transcription factors without a cited paper, each regulates transcription of [this gene product]: Foxa1, Gata2, Hnf4a, Mitf [PAZAR, DoRothEA confidence D]

Target: Zmynd12
Identifier: A2BGJ5
Protein name: Zinc finger MYND domain-containing protein 12